Organism: Nibricoccus aquaticus HZ-65, genome GCF_002310495.1 (Verrucomicrobiota); 6 of 7 orthologous groups of one pathway present.

- SsuD, Pyrimidine monooxygenase RutA (COG2141; EC 1.14.99.46): CMV30_RS15560 (WP_096056886.1, 344 aa), CMV30_RS17805 (WP_245844318.1, 353 aa)
- PncA, Ureidoacrylate amidohydrolase (COG1335; EC 3.5.1.110): CMV30_RS00985 (WP_096054290.1, 186 aa), CMV30_RS14390 (WP_096056683.1, 227 aa)
- RidA, Enamine deaminase RidA (COG0251; EC 3.5.99.10): CMV30_RS11950 (WP_096056242.1, 173 aa), CMV30_RS17615 (WP_096057244.1, 153 aa), CMV30_RS18575 (WP_096057420.1, 129 aa)
- NfnB, Malonic semialdehyde reductase (COG0778; EC 1.1.1.298): CMV30_RS13905 (WP_096056602.1, 217 aa)
- YdfG, 3-hydroxy acid dehydrogenase (COG4221; 1.1.1.298;EC 1.1.1.381): CMV30_RS00135 (WP_096054143.1, 234 aa), CMV30_RS15540 (WP_096056883.1, 245 aa)
- RutF, NADH-flavin reductase (COG1853; EC 1.5.1.42): CMV30_RS07375 (WP_096055418.1, 203 aa)
Not found in this genome: UraA (COG2233)

Pathway or system: Pyrimidine degradation.
